A KEGG organism pathway
Organism: Methylocystis echinoides (Prokaryotes > Bacteria > Alphaproteobacteria > Methylocystis)
The steps and any description are KEGG's general ones. This genome's genes are matched to them by orthology.
Only part of this genome's gene assignments is listed here.

Reactions:
Benzoyl phosphate => Benzoate. Benzoyl phosphate + H2O <=> Benzoate + Orthophosphate (R01421, EC 3.6.1.7). Catalysed by acylphosphatase: RVU70_01475.

The pathway described above: Aminobenzoate degradation - Methylocystis echinoides
KEGG pathway meci00627
Class: Metabolism > Xenobiotics biodegradation and metabolism
